Organism: Triticum dicoccoides
Source: MapMan bin assignment (PLAZA 5.0)

Genes assigned to this bin (6):
- LOC119299854 (60S ribosomal protein L8)
- LOC119307743 (60S ribosomal protein L8)
- TRIDC4AG001040
- TRIDC4AG030260
- TRIDC4BG050910
- TRIDC5AG012740

MapMan bin: Protein biosynthesis > ribosome biogenesis > large ribosomal subunit (LSU) > LSU proteome > component RPL8
Identifier: 17.1.2.1.7
Parent bin: Protein biosynthesis > ribosome biogenesis > large ribosomal subunit (LSU) > LSU proteome
